# Cyanoamino acid metabolism - Vibrio nigripulchritudo
KEGG pathway vni00460
Organism: Vibrio nigripulchritudo (Prokaryotes > Bacteria > other Gammaproteobacteria > Vibrio)
Genes are placed on KEGG's reference pathway by orthology. The organism may not use every step.
Class: Metabolism > Metabolism of other amino acids

[Reactions]
L-Asparagine => L-Aspartate. L-Asparagine + H2O <=> L-Aspartate + Ammonia (R00485, EC 3.5.1.1). Catalysed by L-asparaginase: ansA (VIBNI_A0845); L-asparaginase / beta-aspartyl-peptidase: iaaA (VIBNI_A3193).
3-Cyano-L-alanine => gamma-Glutamyl-beta-cyanoalanine. 3-Cyano-L-alanine + L-Glutamate <=> gamma-Glutamyl-beta-cyanoalanine + H2O (R03970, EC 2.3.2.2). Catalysed by gamma-glutamyltranspeptidase / glutathione hydrolase: ggt (VIBNI_A3803), VIBNI_B1911.
3-Aminopropiononitrile => gamma-Glutamyl-beta-aminopropiononitrile. 3-Aminopropiononitrile + L-Glutamate <=> gamma-Glutamyl-beta-aminopropiononitrile + H2O (R03971, EC 2.3.2.2). Catalysed by gamma-glutamyltranspeptidase / glutathione hydrolase: ggt, VIBNI_B1911.
Dhurrin => (S)-4-Hydroxymandelonitrile. Dhurrin + H2O <=> (S)-4-Hydroxymandelonitrile + beta-D-Glucose (R10035, EC 3.2.1.21). Catalysed by beta-glucosidase: bglB (VIBNI_B1736).
Glycine <=> L-Serine. 5,10-Methylenetetrahydrofolate + Glycine + H2O <=> Tetrahydrofolate + L-Serine (R00945, EC 2.1.2.1). Catalysed by glycine hydroxymethyltransferase: glyA (VIBNI_A2725), glyA (VIBNI_B0816).
Prunasin => Mandelonitrile. Prunasin + H2O <=> Mandelonitrile + D-Glucose (R02558, EC 3.2.1.21). Catalysed by beta-glucosidase: bglB.
Amygdalin => Prunasin. Prunasin + D-Glucose <=> Amygdalin + H2O (R02985, EC 3.2.1.21). Catalysed by beta-glucosidase: bglB.
Lotaustralin => (2R)-2-Hydroxy-2-methylbutanenitrile. Lotaustralin + H2O <=> (2R)-2-Hydroxy-2-methylbutanenitrile + beta-D-Glucose (R10039, EC 3.2.1.21). Catalysed by beta-glucosidase: bglB.
Linamarin => Acetone cyanohydrin. Linamarin + H2O <=> Acetone cyanohydrin + beta-D-Glucose (R10040, EC 3.2.1.21). Catalysed by beta-glucosidase: bglB.
